Pathway: Biosynthesis of unsaturated fatty acids - Agrobacterium larrymoorei
KEGG pathway alf01040
Organism: Agrobacterium larrymoorei (Prokaryotes > Bacteria > Alphaproteobacteria > Agrobacterium)
Projected from a reference pathway through KEGG orthologs, so not all of it need apply to this organism.
Class: Metabolism > Lipid metabolism

[Reactions]
- Palmitoyl-CoA => Hexadecanoic acid. Palmitoyl-CoA + H2O <=> CoA + Hexadecanoic acid (R01274, EC 3.1.2.2, 3.1.2.20, 3.1.2.-). Catalysed by acyl-CoA thioesterase I: CFBP5473_02000; acyl-CoA thioesterase II: tesB (CFBP5473_01465); acyl-CoA thioesterase: CFBP5473_03070, CFBP5473_06100.
